Pathway: Pentose and glucuronate interconversions - Strigops habroptila (Kakapo)
KEGG pathway shab00040
Organism: Strigops habroptila (Kakapo) (Eukaryotes > Animals > Birds > Psittaciformes)
Projected from a reference pathway through KEGG orthologs, so not all of it need apply to this organism.
Class: Metabolism > Carbohydrate metabolism

Glucuronate pathway (uronate pathway) (module M00014, complete in this genome)
1. UDP-glucose <=> UDP-glucuronate. UDP-glucose + H2O + 2 NAD+ <=> UDP-glucuronate + 2 NADH + 2 H+ (R00286, EC 1.1.1.22). Catalysed by UDPglucose 6-dehydrogenase: UGDH (115611059).
2. UDP-glucuronate <=> beta-D-Glucuronoside. UDP-glucuronate + ROH <=> UDP + beta-D-Glucuronoside (R01383, EC 2.4.1.17). Catalysed by glucuronosyltransferase: 115608460, 115608461, 115608795, 115609025, 115610881, 115610882, 115610887, 115610888.
3. beta-D-Glucuronoside => D-Glucuronate. H2O + beta-D-Glucuronoside <=> D-Glucuronate + Alcohol (R01478, EC 3.2.1.31). Catalysed by beta-glucuronidase: GUSB (115602108); klotho: KL (115603604).
4. D-Glucuronate <=> L-Gulonate. L-Gulonate + NADP+ <=> D-Glucuronate + NADPH + H+ (R01481, EC 1.1.1.2). Catalysed by alcohol dehydrogenase (NADP+): AKR1A1 (115612341).
5. L-Gulonate <=> 3-Dehydro-L-gulonate. L-Gulonate + NAD+ <=> 3-Dehydro-L-gulonate + NADH + H+ (R02640, EC 1.1.1.45). Catalysed by L-gulonate 3-dehydrogenase: CRYL1 (115604612).
6. 3-Dehydro-L-gulonate <=> L-Xylulose. Reaction R01905. No gene is listed for this step.
7. L-Xylulose <=> Xylitol. Xylitol + NADP+ <=> L-Xylulose + NADPH + H+ (R01904, EC 1.1.1.10). Catalysed by L-xylulose reductase: DCXR (115616604).
8. Xylitol <=> D-Xylulose. Xylitol + NAD+ <=> D-Xylulose + NADH + H+ (R01896, EC 1.1.1.14). Catalysed by L-iditol 2-dehydrogenase: SORD (115612851).
9. D-Xylulose <=> D-Xylulose 5-phosphate. ATP + D-Xylulose <=> ADP + D-Xylulose 5-phosphate (R01639, EC 2.7.1.17). Catalysed by xylulokinase: XYLB (115612854).

Further reactions
- D-Glucose 1-phosphate => UDP-glucose. UTP + D-Glucose 1-phosphate <=> Diphosphate + UDP-glucose (R00289, EC 2.7.7.9). Catalysed by UTP--glucose-1-phosphate uridylyltransferase: UGP2 (115609218).
- Xylitol <=> D-Xylose. Xylitol + NADP+ <=> D-Xylose + NADPH + H+ (R01431, EC 1.1.1.21). Catalysed by aldehyde reductase: 115605754, 115605755, 115605759.
- D-Ribulose 5-phosphate <=> D-Xylulose 5-phosphate (R01529, EC 5.1.3.1). Catalysed by ribulose-phosphate 3-epimerase: RPE (115608237).
- D-Ribulose <=> D-Ribulose 5-phosphate. ATP + D-Ribulose <=> ADP + D-Ribulose 5-phosphate (R01526, EC 2.7.1.47). Catalysed by D-ribulokinase: FGGY (115611573).
- L-Arabitol <=> L-Arabinose. L-Arabitol + NAD+ <=> L-Arabinose + NADH + H+ (R01758, EC 1.1.1.21). Catalysed by aldehyde reductase: 115605754, 115605755, 115605759.
- L-Arabitol <=> L-Arabinose. L-Arabitol + NADP+ <=> L-Arabinose + NADPH + H+ (R01759, EC 1.1.1.21). Catalysed by aldehyde reductase: 115605754, 115605755, 115605759.
- D-Ribitol 5-phosphate <=> CDP-ribitol. CTP + D-Ribitol 5-phosphate <=> Diphosphate + CDP-ribitol (R02921, EC 2.7.7.40). Catalysed by D-ribitol-5-phosphate cytidylyltransferase: CRPPA (115616037).

Modules complete in this genome
- Ascorbate biosynthesis, animals, glucose-1P => ascorbate (M00129)
- Glucuronate pathway (uronate pathway) (M00014)
